A KEGG organism pathway
Organism: Snodgrassella communis (Prokaryotes > Bacteria > Betaproteobacteria > Snodgrassella)
The steps and any description are KEGG's general ones. This genome's genes are matched to them by orthology.
Only part of this genome's gene assignments is listed here.

[Reactions]
- 3-Oxohexanoyl-CoA <=> Butanoyl-CoA + Acetyl-CoA. Acetyl-CoA + Butanoyl-CoA <=> CoA + 3-Oxohexanoyl-CoA (R01177, EC 2.3.1.9). Catalysed by acetyl-CoA C-acetyltransferase: PYG29_03025, PYG29_03535.
- Acetoacetyl-CoA <=> Acetyl-CoA. 2 Acetyl-CoA <=> CoA + Acetoacetyl-CoA (R00238, EC 2.3.1.9). Catalysed by acetyl-CoA C-acetyltransferase: PYG29_03025, PYG29_03535.
- Hexadecanoic acid <=> Palmitoyl-CoA. ATP + Hexadecanoic acid + CoA <=> AMP + Palmitoyl-CoA + Diphosphate (R01280, EC 6.2.1.3). Catalysed by long-chain-fatty-acid---CoA ligase: PYG29_08315.
- Primary alcohol <=> Aldehyde. Primary alcohol + NAD+ <=> Aldehyde + NADH + H+ (R00623, EC 1.1.1.1). Catalysed by S-(hydroxymethyl)glutathione dehydrogenase / alcohol dehydrogenase: PYG29_02525; alcohol dehydrogenase, propanol-preferring: PYG29_03565, adhP (PYG29_08550).

Name of this pathway: Fatty acid degradation - Snodgrassella communis
KEGG pathway scom00071
Class: Metabolism > Lipid metabolism

[Modules complete in this genome]
- beta-Oxidation, acyl-CoA synthesis (M00086)
